Organism: Nocardioides anomalus. Proteins placed by automatic annotation (unreviewed entries).

Sub-pathway: AMP from ADP
Step 1 of 1: adenylate kinase (EC 2.7.4.3). Genes: adk (G5V58_02160, A0A6G6W956)
  AMP + ATP = 2 ADP [RHEA:12973]

Sub-pathway: AMP from adenine
Step 1 of 1: adenine phosphoribosyltransferase (EC 2.4.2.7). Genes: apt (G5V58_12790, A0A6G6WE55)
  AMP + diphosphate = 5-phospho-alpha-D-ribose 1-diphosphate + adenine [RHEA:16609]

Pathway: AMP biosynthesis via salvage pathway (purine metabolism) in Nocardioides anomalus.
